EMBL GEMs Desulfotomaculum acetoxidans DSM 771: Pentose phosphate pathway
Organism: Desulfotomaculum acetoxidans DSM 771
9 reactions and 9 genes.
The model file names no subsystems; reactions are grouped by the subsystem or pathway that their identifiers have in BiGG, VMH, KEGG or MetaCyc, so a group may be only a fragment of its pathway.

1. Glucose 6 phosphate isomerase (G6PI), EC 5.3.1.9
   D-Glucose 6-phosphate <-> Beta D glucose 6 phosphate  (cytosol)
   Genes: WP_015759318.1

2. Phosphogluconate dehydrogenase (GND), EC 1.1.1.44
   6-Phospho-D-gluconate + NADP+ -> CO2 + NADPH + D-Ribulose 5-phosphate  (cytosol)
   Genes: WP_015757125.1

3. Ribulose 5-phosphate 3-epimerase (RPE), EC 5.1.3.1
   D-Ribulose 5-phosphate <-> D-Xylulose 5-phosphate  (cytosol)
   Genes: WP_015757816.1

4. Transketolase (TKT1), EC 2.2.1.1
   Alpha-D-Ribose 5-phosphate + D-Xylulose 5-phosphate <-> Glyceraldehyde 3-phosphate + Sedoheptulose 7-phosphate  (cytosol)
   Genes: WP_015759335.1 and WP_015759336.1

5. Transaldolase (TALA), EC 2.2.1.2
   Glyceraldehyde 3-phosphate + Sedoheptulose 7-phosphate <-> D-Erythrose 4-phosphate + D-Fructose 6-phosphate  (cytosol)
   Genes: WP_042316407.1

6. Sedoheptulose 1,7-bisphosphate D-glyceraldehyde-3-phosphate-lyase (FBA3), EC 4.1.2.13
   Sedoheptulose 1,7-bisphosphate <-> Dihydroxyacetone phosphate + D-Erythrose 4-phosphate  (cytosol)
   Genes: WP_012813472.1

7. Transketolase (TKT2), EC 2.2.1.1
   D-Erythrose 4-phosphate + D-Xylulose 5-phosphate <-> D-Fructose 6-phosphate + Glyceraldehyde 3-phosphate  (cytosol)
   Genes: WP_015759335.1 and WP_015759336.1

8. Phosphofructokinase (s7p) (PFK_3), EC 2.7.1.11
   ATP + Sedoheptulose 7-phosphate -> ADP + H+ + Sedoheptulose 1,7-bisphosphate  (cytosol)
   Genes: WP_015756440.1

9. Ribose-5-phosphate isomerase (RPI), EC 5.3.1.6
   Alpha-D-Ribose 5-phosphate <-> D-Ribulose 5-phosphate  (cytosol)
   Genes: WP_015759516.1

Genes: WP_012813472.1, WP_015759318.1, WP_015757125.1, WP_015756440.1, WP_015757816.1, WP_015759516.1, WP_042316407.1, WP_015759335.1, WP_015759336.1